A KEGG organism pathway
Organism: Streptomyces luomodiensis (Prokaryotes > Bacteria > Actinomycetota > Streptomyces)
Projected from a reference pathway through KEGG orthologs, so not all of it need apply to this organism.

Genes:
- secD (PS467_33765): (GenBank) protein translocase subunit SecD [K03072]
- secD (PS467_32465): (GenBank) protein translocase subunit SecD [K12257]
- secF (PS467_33770): (GenBank) protein translocase subunit SecF [K03074]
- secE (PS467_23785): (GenBank) preprotein translocase subunit SecE [K03073]
- secG (PS467_11515): (GenBank) preprotein translocase subunit SecG [K03075]
- secY (PS467_24120): (GenBank) preprotein translocase subunit SecY [K03076]
- yajC (PS467_33760): (GenBank) preprotein translocase subunit YajC [K03210]
- yidC (PS467_21290): (GenBank) membrane protein insertase YidC [K03217]
- secA (PS467_17255): (GenBank) preprotein translocase subunit SecA [K03070; EC 7.4.2.8]
- ftsY (PS467_29290): (GenBank) signal recognition particle-docking protein FtsY [K03110]
- ffh (PS467_29320): (GenBank) signal recognition particle protein [K03106; EC 3.6.5.4]
- PS467_03505: twin-arginine translocase TatA/TatE family subunit [K03116]
- tatA (PS467_09695): (GenBank) Sec-independent protein translocase subunit TatA [K03116]
- PS467_26825: sec-independent translocase [K03117]
- tatC (PS467_09690): (GenBank) twin-arginine translocase subunit TatC [K03118]

This pathway is Bacterial secretion system - Streptomyces luomodiensis.
KEGG pathway sluo03070
Class: Environmental Information Processing > Membrane transport

Gram-negative bacteria secrete a wide range of proteins whose functions include biogenesis of organelles, such as pilli and flagella, nutrient acquisition, virulence, and efflux of drugs and other toxins. Six distinct secretion systems have been shown to mediate protein export through the inner and outer membranes of Gram-negative bacteria. These pathways are highly conserved throughout the Gram-negative bacterial species. In Gram-positive bacteria, secreted proteins are commonly translocated across the single membrane by the Sec pathway or the two-arginine (Tat) pathway.
